XMP biosynthesis via de novo pathway in Parasutterella muris

Class: Purine metabolism. Proteins placed by automatic annotation (unreviewed entries).

Sub-pathway: XMP from IMP
Step 1 of 1: IMP dehydrogenase (EC 1.1.1.205). Genes: guaB (E5987_00410, A0A6L6YE39)
  IMP + NAD(+) + H2O = XMP + NADH + H(+) [RHEA:11708]
